A KEGG organism pathway
Organism: Halomicronema hongdechloris (Prokaryotes > Bacteria > Cyanobacteriota > Halomicronema)
Derived from the reference map by orthology, which does not show that the pathway is active here.
Only part of this genome's gene assignments is listed here.

[Interactions and regulation (reference wiring, genes placed by orthology)]
- Orthophosphate is linked to the complex of ptsA_2/ptsA_3 + ptsC_1/ptsC_2 (relation type not given).
- Nitrate/Nitrite/Cyanate is linked to the complex of tauB_3 + tauC_3 + tauA_3 (relation type not given).
- Orthophosphoric monoester is linked to phnE (relation type not given).
- Alkanesulfonate is linked to the complex of tauB_1 + tauC_1 + tauA_1 (relation type not given).
- Lipo-oligosaccharide is linked to nodJ (relation type not given).
- Spermidine/Putrescine is linked to the complex of ptsA_1 + potD-A (relation type not given).
- Fe3+ is linked to fbpB2 (relation type not given).
- Molybdate is linked to modA (relation type not given).
- L-Amino acid is linked to the complex of yhdY + yhdX + aapJ (relation type not given).
- Lipopolysaccharide is linked to lptF (relation type not given).
- Betaine/Choline/L-Proline is linked to the complex of proV + proW_2 + proX (relation type not given).
- L-Valine/L-Leucine/L-Isoleucine is linked to the complex of livM_1 + livH_1 (relation type not given).
- Urea is linked to the complex of urtE + urtD + livM_2 + livH_2 + amiC (relation type not given).
- Sucrose/Maltose/alpha,alpha-Trehalose is linked to the complex of aglE + aglF (relation type not given).
- Chitobiose is linked to the complex of yurN + XM38_010110 [chiE] (relation type not given).
- Adenosine/Inosine/Uridine is linked to the complex of yufQ + yufP (relation type not given).
- Zinc cation is linked to zntC (relation type not given).
- Cobalt ion is linked to the complex of cbiQ + cbiM + cbiO (relation type not given).
- Nickel is linked to the complex of cbiQ + cbiM + cbiO (relation type not given).
- Biotin is linked to bioY (relation type not given).
- Biotin is linked to the complex of XM38_016020 [ecfA1] + bioY (relation type not given).

[Genes]
- livH_1 (XM38_030880): branched-chain amino acid transport system permease protein [K01997]
- livM_1 (XM38_030890): branched-chain amino acid transport system permease protein [K01998]
- proV (XM38_009290): glycine betaine/proline transport system ATP-binding protein [K02000; EC 7.6.2.9]
- proW_2 (XM38_009280): glycine betaine/proline transport system permease protein [K02001]
- proX (XM38_009270): glycine betaine/proline transport system substrate-binding protein [K02002]
- cbiO (XM38_020800): cobalt/nickel transport system ATP-binding protein [K02006]
- cbiM (XM38_020780): cobalt/nickel transport system permease protein [K02007]
- cbiQ (XM38_020790): cobalt/nickel transport system permease protein [K02008]
- fbpB2 (XM38_031210): iron(III) transport system permease protein [K02011]
- modA (XM38_021260): molybdate transport system substrate-binding protein [K02020]
- ptsC_1 (XM38_013510): phosphate transport system permease protein [K02037]
- ptsC_2 (XM38_052110): phosphate transport system permease protein [K02037]
- ptsA_2 (XM38_013520): phosphate transport system permease protein [K02038]
- ptsA_3 (XM38_052120): phosphate transport system permease protein [K02038]
- phnE (XM38_050650): phosphonate transport system permease protein [K02042]
- bioY (XM38_006560): biotin transport system substrate-specific component [K03523]
- nodJ (XM38_011400): lipooligosaccharide transport system permease protein [K09694]
- ftsX (XM38_043450): cell division transport system permease protein [K09811]
- XM38_048150: ABC transporter protein [K09812]
- zntC (XM38_046610): zinc transport system substrate-binding protein [K09815]
- aapJ (XM38_033840): general L-amino acid transport system substrate-binding protein [K09969]
- yhdX (XM38_033850): general L-amino acid transport system permease protein [K09970]
- yhdY (XM38_033860): general L-amino acid transport system permease protein [K09971]
- aglE (XM38_020370): alpha-glucoside transport system substrate-binding protein [K10232]
- aglF (XM38_020380): alpha-glucoside transport system permease protein [K10233]
- XM38_022860: ABC transporter transmembrane region [K11004]
- potD-A (XM38_003270): spermidine/putrescine transport system substrate-binding protein [K11069]
- ptsA_1 (XM38_003250): spermidine/putrescine transport system permease protein [K11070]
- lptF (XM38_034300): lipopolysaccharide export system permease protein [K11720]
- amiC (XM38_052610): urea transport system substrate-binding protein [K11959]
- livH_2 (XM38_052600): urea transport system permease protein [K11960]
- livM_2 (XM38_052590): urea transport system permease protein [K11961]
- urtD (XM38_052580): urea transport system ATP-binding protein [K11962]
- urtE (XM38_052570): urea transport system ATP-binding protein [K11963]
- tauA_1 (XM38_017290): sulfonate transport system substrate-binding protein [K15553]
- tauC_1 (XM38_017280): sulfonate transport system permease protein [K15554]
- tauB_1 (XM38_017270): sulfonate transport system ATP-binding protein [K15555; EC 7.6.2.14]
- tauA_3 (XM38_034490): nitrate/nitrite transport system substrate-binding protein [K15576]
- tauC_3 (XM38_034500): nitrate/nitrite transport system permease protein [K15577]
- tauB_3 (XM38_034510): nitrate/nitrite transport system ATP-binding protein [K15578; EC 7.3.2.4]
- XM38_016020: ABC transporter protein [K16786; EC 7.-.-.-]
- XM38_010110: Putative binding protein [K17244]
- yurN (XM38_040670): putative chitobiose transport system permease protein [K17245]
- yufP (XM38_034070): general nucleoside transport system permease protein [K23535]
- yufQ (XM38_034060): general nucleoside transport system permease protein [K23536]

This pathway is ABC transporters - Halomicronema hongdechloris.
KEGG pathway hhg02010
Class: Environmental Information Processing > Membrane transport

The ATP-binding cassette (ABC) transporters form one of the largest known protein families, and are widespread in bacteria, archaea, and eukaryotes. They couple ATP hydrolysis to active transport of a wide variety of substrates such as ions, sugars, lipids, sterols, peptides, proteins, and drugs. The structure of a prokaryotic ABC transporter usually consists of three components; typically two integral membrane proteins each having six transmembrane segments, two peripheral proteins that bind and hydrolyze ATP, and a periplasmic (or lipoprotein) substrate-binding protein. Many of the genes for the three components form operons as in fact observed in many bacterial and archaeal genomes. On the other hand, in a typical eukaryotic ABC transporter, the membrane spanning protein and the ATP-binding protein are fused, forming a multi-domain protein with the membrane-spanning domain (MSD) and the nucleotide-binding domain (NBD).
